# Rps19
Organism: Rattus norvegicus (translated from human by orthology)
Identifier: P17074
Protein name: Small ribosomal subunit protein eS19

Regulation collected from pathway and interaction resources:
- Pim1 (Serine/threonine-protein kinase pim-1) activates Rps19 [IntAct, Lit-BM-17, SIGNOR; PMID 16266891]
- Signalling regulators without a cited paper, each activates Rps19: A0A8I6G5P0, Eif1, Eif1-ps8, Eif1a, Eif1ax, Eif5, Eif5b, Eif6, Rps6kb1 [Wang]
- Signalling regulators without a cited paper, each acts on Rps19: Camk1, Prkaca [PhosphoSite, iPTMnet]
- Myc (Myc proto-oncogene protein) induces transcription of Rps19 [DoRothEA-A, HTRI, HTRIdb, RegNetwork, TFactS, TRED, DoRothEA confidence A; PMID 11085504, 12695333, 1280813]
- Phosphorylation at Ser59 by Camk1 [PhosphoSite]; Prkaca [PhosphoSite]
- Binding partners, no direction known: App [HINT, InnateDB; PMID 21244100, 21832049]; Fgf2 [HPRD, SPIKE; PMID 11716516]; Rpl19 [HINT, Wang; PMID 33961781, 35271311]; Rps11 [HINT, Wang; PMID 20951136, 35271311]; Rps13 [HINT, Wang; PMID 20951136, 33961781]; Rps13 [HINT, Wang; PMID 20951136, 33961781]; Rps14 [HINT, Wang; PMID 20951136, 33961781]; Rps16 [HINT, IntAct, Wang; PMID 23636399, 25901680, 25957688, 26155016, 27665925, 28723557, 28732596, 29143818, 29875412, 31080011, 31160784, 32268098, 32680882, 32687489, 32744497, 32883864, 32908316, 32995777, 33009412, 33208940, 33289941, 33908345, 33961781, 34516797, 35271311, 35489072, 35732735, 36259929, 36321656, 36951107, 37020024, 37733586, 37802027, 37992713, 38227611, 38287194, 38641729, 30021884]; Rps18 [HINT, Wang; PMID 23636399, 25901680, 25957688, 26155016, 27665925, 28723557, 28732596, 29143818, 29875412, 31080011, 31160784, 32268098, 32680882, 32687489, 32744497, 32883864, 32908316, 32995777, 33009412, 33208940, 33289941, 33908345, 33961781, 35489072, 35732735, 36259929, 36321656, 36951107, 37020024, 37733586, 37802027, 37992713, 38227611, 38287194, 38641729]; Rps18l5 [HINT, Wang; PMID 23636399, 25901680, 25957688, 26155016, 27665925, 28723557, 28732596, 29143818, 29875412, 31080011, 31160784, 32268098, 32680882, 32687489, 32744497, 32883864, 32908316, 32995777, 33009412, 33208940, 33289941, 33908345, 33961781, 35489072, 35732735, 36259929, 36321656, 36951107, 37020024, 37733586, 37802027, 37992713, 38227611, 38287194, 38641729]; Rps19bp1 [HINT, HPRD; PMID 16289379, 34516797]; Rps25 [HINT, Wang; PMID 33208940]; Rps25l3 [HINT, Wang; PMID 33208940]; Rps5 [HINT, Wang; PMID 25901680, 28723557, 33961781]; Rps8 [HINT, Wang; PMID 20951136, 33961781]; Rps8-ps17 [HINT, Wang; PMID 20951136, 33961781]